# Pinene, camphor and geraniol degradation - Luteibacter rhizovicinus DSM 16549
KEGG pathway lrz00907
Organism: Luteibacter rhizovicinus DSM 16549 (Prokaryotes > Bacteria > other Gammaproteobacteria > Luteibacter)
The steps and any description are KEGG's general ones. This genome's genes are matched to them by orthology.
Class: Metabolism > Metabolism of terpenoids and polyketides

Reactions
* 3-Hydroxy-3-(4-methylpent-3-en-1-yl)glutaryl-CoA => 7-Methyl-3-oxo-6-octenoyl-CoA. 3-Hydroxy-3-(4-methylpent-3-en-1-yl)glutaryl-CoA <=> 7-Methyl-3-oxo-6-octenoyl-CoA + Acetate (R08090, EC 4.1.3.4). Catalysed by hydroxymethylglutaryl-CoA lyase: BJI69_00600.
* 7-Methyl-3-oxo-6-octenoyl-CoA => 5-Methylhex-4-enoyl-CoA. 7-Methyl-3-oxo-6-octenoyl-CoA + CoA <=> 5-Methylhex-4-enoyl-CoA + Acetyl-CoA (R08091, EC 2.3.1.16). Catalysed by acetyl-CoA acyltransferase: BJI69_18800.
* (2E)-5-Methylhexa-2,4-dienoyl-CoA => 3-Hydroxy-5-methylhex-4-enoyl-CoA. (2E)-5-Methylhexa-2,4-dienoyl-CoA + H2O <=> 3-Hydroxy-5-methylhex-4-enoyl-CoA (R08093, EC 4.2.1.17). Catalysed by 3-hydroxyacyl-CoA dehydrogenase / enoyl-CoA hydratase / 3-hydroxybutyryl-CoA epimerase: BJI69_16115.
* 3-Hydroxy-5-methylhex-4-enoyl-CoA => 5-Methyl-3-oxo-4-hexenoyl-CoA. 3-Hydroxy-5-methylhex-4-enoyl-CoA + NAD+ <=> 5-Methyl-3-oxo-4-hexenoyl-CoA + NADH + H+ (R08094, EC 1.1.1.35). Catalysed by 3-hydroxyacyl-CoA dehydrogenase / enoyl-CoA hydratase / 3-hydroxybutyryl-CoA epimerase: BJI69_16115.
* 5-Methyl-3-oxo-4-hexenoyl-CoA => 3-Methylcrotonyl-CoA. 5-Methyl-3-oxo-4-hexenoyl-CoA + CoA <=> 3-Methylcrotonyl-CoA + Acetyl-CoA (R08095, EC 2.3.1.16). Catalysed by acetyl-CoA acyltransferase: BJI69_18800.
* cis-2-Methyl-5-isopropylhexa-2,5-dienoyl-CoA => 3-Hydroxy-2,6-dimethyl-5-methylene-heptanoyl-CoA. cis-2-Methyl-5-isopropylhexa-2,5-dienoyl-CoA + H2O <=> 3-Hydroxy-2,6-dimethyl-5-methylene-heptanoyl-CoA (R06411, EC 4.2.1.17). Catalysed by 3-hydroxyacyl-CoA dehydrogenase / enoyl-CoA hydratase / 3-hydroxybutyryl-CoA epimerase: BJI69_16115.
* trans-2-Methyl-5-isopropylhexa-2,5-dienoyl-CoA => 3-Hydroxy-2,6-dimethyl-5-methylene-heptanoyl-CoA. trans-2-Methyl-5-isopropylhexa-2,5-dienoyl-CoA + H2O <=> 3-Hydroxy-2,6-dimethyl-5-methylene-heptanoyl-CoA (R06412, EC 4.2.1.17). Catalysed by 3-hydroxyacyl-CoA dehydrogenase / enoyl-CoA hydratase / 3-hydroxybutyryl-CoA epimerase: BJI69_16115.
* Links (R)-(+)-Citronellal and Citronellate. (R)-(+)-Citronellal + NAD+ + H2O <=> Citronellate + NADH + H+ (R08087, EC 1.2.1.-). Catalysed by citronellol/citronellal dehydrogenase: BJI69_10045.
* Links (S)-(-)-Citronellal and Citronellate. (S)-(-)-Citronellal + NAD+ + H2O <=> Citronellate + NADH + H+ (R08096, EC 1.2.1.-). Catalysed by citronellol/citronellal dehydrogenase: BJI69_10045.
* Links beta-Citronellol and (R)-(+)-Citronellal. beta-Citronellol + NAD+ <=> (R)-(+)-Citronellal + NADH + H+ (R10125, EC 1.1.1.-). Catalysed by citronellol/citronellal dehydrogenase: BJI69_10045.
* Links (-)-Citronellol and (S)-(-)-Citronellal. (-)-Citronellol + NAD+ <=> (S)-(-)-Citronellal + NADH + H+ (R10126, EC 1.1.1.-). Catalysed by citronellol/citronellal dehydrogenase: BJI69_10045.
